Pathway: Carbon fixation pathways in prokaryotes - Weissella tructae WS08
KEGG pathway wce00720
Organism: Weissella tructae WS08 (Prokaryotes > Bacteria > Bacilli > Weissella)
Genes are placed on KEGG's reference pathway by orthology. The organism may not use every step.
Only part of this genome's gene assignments is listed here.
Class: Metabolism > Energy metabolism

Carbon fixation is an important pathway for autotrophs living in various environments. Plants and cyanobacteria fix CO2 as organic compounds using solar energy mainly by the reductive pentose phosphate cycle (also called Calvin cycle, Calvin-Benson cycle, or Calvin-Benson-Bassham cycle). There are, at least, five additional carbon fixation pathways known to exist in autotrophic bacteria and archaea, which differ in reducing compounds, energy source, and oxygen sensitivity of enzymes. (i) The reductive citric acid cycle (Arnon-Buchanan cycle) is found in microaerophiles and anaerobes, such as green sulfur bacteria. In one complete turn of this cycle, four molecules of CO2 are fixed by the enzymes that are sensitive to oxygen, resulting in the production of one molecule of oxaloacetate, which is itself an intermediate of the cycle. (ii) The reductive acetyl-CoA pathway (Wood-Ljungdahl pathway) is found in strictly anaerobic bacteria and archaea (Proteobacteria, Planctomycetes, Spirochaetes, and Euryarchaeota), some of which are methane-forming. A bifunctional enzyme, carbon monoxide dehydrogenase/acetyl-CoA synthase, catalyzes the reactions from CO2 to CO and from CO2 to a methyl group, and then to generate acetyl-CoA. (iii) The 3-hydroxypropionate bicycle is found in some green non-sulphur bacteria of the family Chloroflexaceae. In one complete turn of this bicycle, three molecules of bicarbonate are converted into one molecule of pyruvate. In addition, this bicycle provides the secondary benefit of useful intermediates for biosynthesis: acetyl-CoA, glyoxylate, and succinyl-CoA. (iv) The hydroxypropionate-hydroxybutyrate cycle is found in aerobic Crenarchaeota, Acidianus, Metallosphaera, and Sulfolobales. Some of the intermediates and the carboxylation reactions are the same as in the 3-hydroxypropionate bicycle. One complete turn of this cycle generates two molecules of acetyl-CoA, one of which is reutilized in the the cycle and the other is removed for cell material biosynthesis. (v) The dicarboxylate-hydroxybutyrate cycle was named after its intermediates: succinate (a kind of dicarboxylate) and hydroxybutyrate. This cycle has been found only in Ignicoccus hospitals, a strictly anaerobic hyperthermophilic archaea. Recent genome study suggests that this cycle may exist in Desulfurococcales (to which Ignicoccus belongs) and Thermoproteales (a taxon close to the origin of archaea). The first half of the cycle, from acetyl-CoA to succinate-CoA, corresponds to the reductive citric acid cycle and the latter half of the cycle, from succinate-CoA to two molecules of acetyl-CoA, corresponds to the hydroxypropionate-hydroxybutyrate cycle.

## Phosphate acetyltransferase-acetate kinase pathway, acetyl-CoA => acetate (module M00579, complete in this genome)
1) Acetyl-CoA <=> Acetyl phosphate. Acetyl-CoA + Orthophosphate <=> CoA + Acetyl phosphate (R00230, EC 2.3.1.8). Catalysed by phosphate acetyltransferase: WS08_0204.
2) Acetyl phosphate <=> Acetate. ATP + Acetate <=> ADP + Acetyl phosphate (R00315, EC 2.7.2.1). Catalysed by acetate kinase: WS08_0707.

## Further reactions
- Acetyl-CoA => Malonyl-CoA. ATP + Acetyl-CoA + HCO3- <=> ADP + Orthophosphate + Malonyl-CoA (R00742, EC 6.4.1.2). Catalysed by acetyl-CoA carboxylase, biotin carboxylase subunit: WS08_0561; acetyl-CoA carboxylase carboxyl transferase subunit alpha: WS08_0559; acetyl-CoA carboxylase carboxyl transferase subunit beta: WS08_0560; acetyl-CoA carboxylase biotin carboxyl carrier protein: WS08_0563.
- Acetoacetyl-CoA => Acetyl-CoA. 2 Acetyl-CoA <=> CoA + Acetoacetyl-CoA (R00238, EC 2.3.1.9). Catalysed by acetyl-CoA C-acetyltransferase: WS08_0644.
- Formate + Tetrahydrofolate => 10-Formyltetrahydrofolate. Tetrahydrofolate + Formate + ATP <=> ADP + Orthophosphate + 10-Formyltetrahydrofolate (R00943, EC 6.3.4.3). Catalysed by formate--tetrahydrofolate ligase: WS08_0286, WS08_0675.
- 10-Formyltetrahydrofolate => 5,10-Methenyltetrahydrofolate. 5,10-Methenyltetrahydrofolate + H2O <=> 10-Formyltetrahydrofolate + H+ (R01655, EC 3.5.4.9). Catalysed by methylenetetrahydrofolate dehydrogenase (NADP+) / methenyltetrahydrofolate cyclohydrolase: WS08_0906.
- 5,10-Methenyltetrahydrofolate => 5,10-Methylenetetrahydrofolate. 5,10-Methylenetetrahydrofolate + NADP+ <=> 5,10-Methenyltetrahydrofolate + NADPH (R01220, EC 1.5.1.5). Catalysed by methylenetetrahydrofolate dehydrogenase (NADP+) / methenyltetrahydrofolate cyclohydrolase: WS08_0906.

## Modules complete in this genome
- Phosphate acetyltransferase-acetate kinase pathway, acetyl-CoA => acetate (M00579)
